L-tryptophan biosynthesis in Saccharolobus islandicus REY15A

Class: Amino-acid biosynthesis. Proteins placed by automatic annotation (unreviewed entries).

Sub-pathway: L-tryptophan from chorismate
Step 1 of 5: anthranilate synthase (EC 4.1.3.27). Genes: trpE (SiRe_1191, F0NEX8)
  chorismate + L-glutamine = anthranilate + pyruvate + L-glutamate + H(+) [RHEA:21732]
Step 2 of 5: anthranilate phosphoribosyltransferase (EC 2.4.2.18). Genes: trpD (SiRe_1193, F0NEY0)
  N-(5-phospho-beta-D-ribosyl)anthranilate + diphosphate = 5-phospho-alpha-D-ribose 1-diphosphate + anthranilate [RHEA:11768]
Step 3 of 5: phosphoribosylanthranilate isomerase (EC 5.3.1.24). Genes: trpF (SiRe_1192, F0NEX9)
  N-(5-phospho-beta-D-ribosyl)anthranilate = 1-(2-carboxyphenylamino)-1-deoxy-D-ribulose 5-phosphate [RHEA:21540]
Step 4 of 5: indole-3-glycerol-phosphate synthase (EC 4.1.1.48). Genes: trpC (SiRe_1189, F0NEX6)
  1-(2-carboxyphenylamino)-1-deoxy-D-ribulose 5-phosphate + H(+) = (1S,2R)-1-C-(indol-3-yl)glycerol 3-phosphate + CO2 + H2O [RHEA:23476]
Step 5 of 5: tryptophan synthase (EC 4.2.1.20). Genes: trpB (SiRe_0961, F0NEP5), trpA (SiRe_1194, F0NEY1), trpB (SiRe_1195, F0NEY2)
  (1S,2R)-1-C-(indol-3-yl)glycerol 3-phosphate + L-serine = D-glyceraldehyde 3-phosphate + L-tryptophan + H2O [RHEA:10532]
